# Citrate cycle (TCA cycle) - Microbacterium protaetiae
KEGG pathway mprt00020
Organism: Microbacterium protaetiae (Prokaryotes > Bacteria > Actinomycetota > Microbacterium)
Derived from the reference map by orthology, which does not show that the pathway is active here.
Class: Metabolism > Carbohydrate metabolism

The citrate cycle (TCA cycle, Krebs cycle) is an important aerobic pathway for the final steps of the oxidation of carbohydrates and fatty acids. The cycle starts with acetyl-CoA, the activated form of acetate, derived from glycolysis and pyruvate oxidation for carbohydrates and from beta oxidation of fatty acids. The two-carbon acetyl group in acetyl-CoA is transferred to the four-carbon compound of oxaloacetate to form the six-carbon compound of citrate. In a series of reactions two carbons in citrate are oxidized to CO2 and the reaction pathway supplies NADH for use in the oxidative phosphorylation and other metabolic processes. The pathway also supplies important precursor metabolites including 2-oxoglutarate. At the end of the cycle the remaining four-carbon part is transformed back to oxaloacetate. According to the genome sequence data, many organisms seem to lack genes for the full cycle, but contain genes for specific segments.

[Citrate cycle (TCA cycle, Krebs cycle) (module M00009, complete in this genome)]
(1) Acetyl-CoA + Oxaloacetate <=> Citrate. Citrate + CoA <=> Acetyl-CoA + H2O + Oxaloacetate (R00351, EC 2.3.3.1, 2.3.3.5). Catalysed by citrate synthase: ET475_14120, ET475_14205, ET475_14210; 2-methylcitrate synthase: ET475_03605.
(2) Citrate <=> Isocitrate. Citrate <=> cis-Aconitate + H2O (R01325, EC 4.2.1.3). Catalysed by aconitate hydratase: ET475_09475, acnA (ET475_15835). Then: Isocitrate <=> cis-Aconitate + H2O (R01900, EC 4.2.1.3). Catalysed by aconitate hydratase: ET475_09475, acnA. Alternatively: Citrate <=> Isocitrate (R01324, EC 4.2.1.3). Catalysed by aconitate hydratase: ET475_09475, acnA.
(3) Isocitrate => 2-Oxoglutarate. Isocitrate + NADP+ <=> Oxalosuccinate + NADPH + H+ (R01899, EC 1.1.1.42). Catalysed by isocitrate dehydrogenase: ET475_02320. Then: Oxalosuccinate <=> 2-Oxoglutarate + CO2 (R00268, EC 1.1.1.42). Catalysed by isocitrate dehydrogenase: ET475_02320. Alternatively: Isocitrate + NADP+ <=> 2-Oxoglutarate + CO2 + NADPH + H+ (R00267, EC 1.1.1.42). Catalysed by isocitrate dehydrogenase: ET475_02320.
(4) 2-Oxoglutarate + Enzyme N6-(lipoyl)lysine => [Dihydrolipoyllysine-residue succinyltransferase] S-succinyldihydrolipoyllysine. 2-Oxoglutarate + Thiamin diphosphate <=> 3-Carboxy-1-hydroxypropyl-ThPP + CO2 (R00621, EC 1.2.4.2). Catalysed by multifunctional 2-oxoglutarate metabolism enzyme: ET475_12270. Then: 3-Carboxy-1-hydroxypropyl-ThPP + Enzyme N6-(lipoyl)lysine <=> [Dihydrolipoyllysine-residue succinyltransferase] S-succinyldihydrolipoyllysine + Thiamin diphosphate (R03316, EC 1.2.4.2). Catalysed by multifunctional 2-oxoglutarate metabolism enzyme: ET475_12270. Alternatively: 2-Oxoglutarate + Enzyme N6-(lipoyl)lysine <=> [Dihydrolipoyllysine-residue succinyltransferase] S-succinyldihydrolipoyllysine + CO2 (R01700, EC 1.2.4.2). Catalysed by multifunctional 2-oxoglutarate metabolism enzyme: ET475_12270.
(5) [Dihydrolipoyllysine-residue succinyltransferase] S-succinyldihydrolipoyllysine <=> Succinyl-CoA + Enzyme N6-(dihydrolipoyl)lysine. Succinyl-CoA + Enzyme N6-(dihydrolipoyl)lysine <=> CoA + [Dihydrolipoyllysine-residue succinyltransferase] S-succinyldihydrolipoyllysine (R02570, EC 2.3.1.61). Catalysed by multifunctional 2-oxoglutarate metabolism enzyme: ET475_12270.
(6) Enzyme N6-(dihydrolipoyl)lysine <=> Enzyme N6-(lipoyl)lysine. Enzyme N6-(dihydrolipoyl)lysine + NAD+ <=> Enzyme N6-(lipoyl)lysine + NADH + H+ (R07618, EC 1.8.1.4). Catalysed by dihydrolipoyl dehydrogenase: lpdA (ET475_15930), lpdA (ET475_17655).
(7) Succinyl-CoA <=> Succinate. ATP + Succinate + CoA <=> ADP + Orthophosphate + Succinyl-CoA (R00405, EC 6.2.1.5). Catalysed by succinyl-CoA synthetase alpha subunit: sucD (ET475_02385); succinyl-CoA synthetase beta subunit: ET475_02390.
(8) Succinate <=> Fumarate. Quinone + Succinate <=> Hydroquinone + Fumarate (R02164, EC 1.3.5.1). Catalysed by succinate dehydrogenase flavoprotein subunit: ET475_01670; succinate dehydrogenase iron-sulfur subunit: ET475_01675; succinate dehydrogenase cytochrome b subunit: sdhC (ET475_01660); succinate dehydrogenase membrane anchor subunit: ET475_01665.
(9) Fumarate <=> (S)-Malate. (S)-Malate <=> Fumarate + H2O (R01082, EC 4.2.1.2). Catalysed by fumarate hydratase, class II: ET475_13725.
(10) (S)-Malate => Oxaloacetate. (S)-Malate + NAD+ <=> Oxaloacetate + NADH + H+ (R00342, EC 1.1.1.37). Catalysed by malate dehydrogenase: ET475_07995. Alternatively: (S)-Malate + Quinone <=> Oxaloacetate + Hydroquinone (R00361, EC 1.1.5.4). Catalysed by malate dehydrogenase (quinone): mqo (ET475_01485).

[Pyruvate oxidation, pyruvate => acetyl-CoA (module M00307, complete in this genome)]
(1) Pyruvate + Thiamin diphosphate => 2-(alpha-Hydroxyethyl)thiamine diphosphate. Pyruvate + Thiamin diphosphate <=> 2-(alpha-Hydroxyethyl)thiamine diphosphate + CO2 (R00014, EC 1.2.4.1). Catalysed by pyruvate dehydrogenase E1 component subunit alpha: ET475_09565; pyruvate dehydrogenase E1 component subunit beta: ET475_09560; pyruvate dehydrogenase E1 component: aceE (ET475_16015).
(2) 2-(alpha-Hydroxyethyl)thiamine diphosphate + Enzyme N6-(lipoyl)lysine <=> [Dihydrolipoyllysine-residue acetyltransferase] S-acetyldihydrolipoyllysine + Thiamin diphosphate (R03270, EC 1.2.4.1). Catalysed by pyruvate dehydrogenase E1 component subunit alpha: ET475_09565; pyruvate dehydrogenase E1 component subunit beta: ET475_09560; pyruvate dehydrogenase E1 component: aceE.
(3) [Dihydrolipoyllysine-residue acetyltransferase] S-acetyldihydrolipoyllysine <=> Acetyl-CoA + Enzyme N6-(dihydrolipoyl)lysine. Acetyl-CoA + Enzyme N6-(dihydrolipoyl)lysine <=> CoA + [Dihydrolipoyllysine-residue acetyltransferase] S-acetyldihydrolipoyllysine (R02569, EC 2.3.1.12). Catalysed by pyruvate dehydrogenase E2 component (dihydrolipoyllysine-residue acetyltransferase): ET475_09555, sucB (ET475_15935).
* Alternative to steps 1-3: Pyruvate => Acetyl-CoA. Pyruvate + CoA + NAD+ <=> Acetyl-CoA + CO2 + NADH + H+ (R00209, EC 1.2.1.104). Catalysed by pyruvate dehydrogenase E1 component subunit alpha: ET475_09565; pyruvate dehydrogenase E1 component subunit beta: ET475_09560; pyruvate dehydrogenase E1 component: aceE; dihydrolipoyl dehydrogenase: lpdA; pyruvate dehydrogenase E2 component (dihydrolipoyllysine-residue acetyltransferase): ET475_09555, sucB.
(4) Enzyme N6-(dihydrolipoyl)lysine <=> Enzyme N6-(lipoyl)lysine. Reaction R07618 (lpdA), as in step 6 of module M00009.

[Further reactions]
* Oxaloacetate => Phosphoenolpyruvate. GTP + Oxaloacetate <=> GDP + Phosphoenolpyruvate + CO2 (R00431, EC 4.1.1.32). Catalysed by phosphoenolpyruvate carboxykinase (GTP): ET475_01875.
* Oxaloacetate => Phosphoenolpyruvate. ITP + Oxaloacetate <=> IDP + Phosphoenolpyruvate + CO2 (R00726, EC 4.1.1.32). Catalysed by phosphoenolpyruvate carboxykinase (GTP): ET475_01875.
* Pyruvate => Oxaloacetate. ATP + Pyruvate + HCO3- <=> ADP + Orthophosphate + Oxaloacetate (R00344, EC 6.4.1.1). Catalysed by pyruvate carboxylase: ET475_17625.

[Compounds on the reference map, across all species]
Pyruvate; Acetyl-CoA; 2-Oxoglutarate; Oxaloacetate; Succinate; Thiamin diphosphate; Phosphoenolpyruvate; Succinyl-CoA; Fumarate; (S)-Malate; Citrate; Isocitrate; cis-Aconitate; 2-(alpha-Hydroxyethyl)thiamine diphosphate; Oxalosuccinate; 3-Carboxy-1-hydroxypropyl-ThPP; Enzyme N6-(lipoyl)lysine; Enzyme N6-(dihydrolipoyl)lysine; [Dihydrolipoyllysine-residue succinyltransferase] S-succinyldihydrolipoyllysine; [Dihydrolipoyllysine-residue acetyltransferase] S-acetyldihydrolipoyllysine

[Modules complete in this genome]
* Citrate cycle, first carbon oxidation, oxaloacetate => 2-oxoglutarate (M00010)
* Citrate cycle, second carbon oxidation, 2-oxoglutarate => oxaloacetate (M00011)
* Gluconeogenesis, oxaloacetate => fructose-6P (M00003)
* Citrate cycle (TCA cycle, Krebs cycle) (M00009)
* Pyruvate oxidation, pyruvate => acetyl-CoA (M00307)
* Methylcitrate cycle (M00982)

[Related pathways]
* Glycolysis / Gluconeogenesis; Ascorbate and aldarate metabolism; Fatty acid biosynthesis; Fatty acid elongation; Fatty acid degradation; Oxidative phosphorylation; Arginine biosynthesis; Alanine, aspartate and glutamate metabolism; Valine, leucine and isoleucine degradation; Tyrosine metabolism; D-Amino acid metabolism; Glyoxylate and dicarboxylate metabolism
